One subsystem of 754.3 (emmamglass/PATHGENN), a genome-scale metabolic model of Pasteurella dagmatis: 28 reactions and 24 genes.
The model file names no subsystems; reactions are grouped by the subsystem or pathway that their identifiers have in BiGG, VMH, KEGG or MetaCyc, so a group may be only a fragment of its pathway.
Gene identifiers with a prefix, such as moc:BB934_14860, appear to be sequence matches in KEGG and can belong to other species.

reaction | equation | compartment | EC | gene rule | PMID
L-erythro-4-Hydroxyglutamate:2-oxoglutarate aminotransferase | 2-Oxoglutarate + (2S,4R)-2-amino-4-hydroxypentanedioate ⇌ L-Glutamate + (2R)-2-hydroxy-4-oxopentanedioate | cytosol | 2.6.1.1, 2.6.1.23 | pdag:4362423_00759 | -
Amino-Acid N-Acetyltransferase | Acetyl-CoA + L-Glutamate → CoA + H+ + N-Acetyl-L-glutamate | cytosol | 2.3.1.1 | moc:BB934_14860 or pdag:4362423_01118 | -
ACETYLGLUTKIN-RXN | N-Acetyl-L-glutamate + ATP ⇌ ADP + n-acetylglutamyl-phosphate | cytosol | 2.7.2.8 | pdag:4362423_00182 | -
N-Acetyl-G-Glutamyl-Phosphate Reductase, Irreversible, Mitochondrial | n-acetylglutamyl-phosphate + NADPH + H+ ⇌ 2-Acetamido-5-oxopentanoate + NADP + Phosphate | cytosol | 1.2.1.38 | pdag:4362423_00183 | -
2-N-acetyl-L-ornithine:2-oxoglutarate 5-aminotransferase | 2-Oxoglutarate + N-Acetylornithine ⇌ L-Glutamate + 2-Acetamido-5-oxopentanoate | cytosol | 2.6.1.11 | pdag:4362423_00212 | -
L-Glutamate 5-semialdehyde:NAD+ oxidoreductase | L-Glutamate5-semialdehyde + H2O + NAD ⇌ NADH + L-Glutamate + 2 H+ | cytosol | 1.2.1.88, 1.5.1.12 | pdag:4362423_00799 | -
ATP-L-glutamate 5-phosphotransferase | ATP + L-Glutamate ⇌ ADP + L-Glutamyl 5-phosphate | cytosol | 2.7.2.11 | pdag:4362423_00054 | -
Glutamate-5-Semialdehyde Dehydrogenase, Glyoxysome | L-Glutamyl 5-phosphate + NADPH + H+ → NADP + Phosphate + L-Glutamate5-semialdehyde | cytosol | 1.2.1.41 | pdag:4362423_01291 | -
1-pyrroline-5-carboxylate reductase | L-Proline + NADP ⇌ 1-Pyrroline-5-carboxylate + NADPH + 2 H+ | cytosol | 1.5.1.2 | aka:TKWG_11425 or aan:D7S_01994 or pdag:4362423_00391 | -
1-pyrroline-5-carboxylate reductase | NAD + L-Proline ⇌ NADH + 2 H+ + 1-Pyrroline-5-carboxylate | cytosol | 1.5.1.2 | aka:TKWG_11425 or aan:D7S_01994 or pdag:4362423_00391 | -
HPROa | trans-4-Hydroxy-L-proline + NAD ⇌ 3-Hydroxy-L-1-pyrroline-5-carboxylate + NADH + 2 H+ | cytosol | 1.5.1.2 | aka:TKWG_11425 or aan:D7S_01994 or pdag:4362423_00391 | -
L-hydroxyproline dehydrogenase (NADP) | NADP + trans-4-Hydroxy-L-proline ⇌ NADPH + 2 H+ + 3-Hydroxy-L-1-pyrroline-5-carboxylate | cytosol | 1.5.1.2 | aka:TKWG_11425 or aan:D7S_01994 or pdag:4362423_00391 | -
Urea-1-carboxylate amidohydrolase | Allophanate + H2O + 3 H+ → 2 CO2 + 2 NH3 | cytosol | 3.5.1.54 | ndp:E2C04_14660 | -
N-acetyl-L-citrulline amidohydrolase | N-Acetyl-L-citrulline + H2O ⇌ Citrulline + Acetate | cytosol | 3.5.1.16 | pdag:4362423_00184 | -
2-N-acetyl-L-ornithine amidohydrolase | N-Acetylornithine + H2O ⇌ Ornithine + Acetate | cytosol | 3.5.1.14, 3.5.1.16 | pdag:4362423_00184 | -
Carbamoyl-phosphate:L-ornithine carbamoyltransferase | Ornithine + Carbamoylphosphate → Phosphate + H+ + Citrulline | cytosol | 2.1.3.3 | pdag:4362423_00476 | -
Ornithine Decarboxylase | Ornithine + H+ → CO2 + Putrescine | cytosol | 4.1.1.17 | nsh:GXM_10276 | -
Acetyl-Coa:Putrescine N-Acetyltransferase | Acetyl-CoA + Putrescine → N-Acetylputrescine + CoA + H+ | cytosol | 2.3.1.57 | kol:Kole_1186 | -
Carboxyspermidine:Nadp+ Oxidoreductase | NADPH + H+ + Putrescine + L-Aspartate4-semialdehyde ⇌ (2S)-2-amino-5-[(3-aminopropyl)amino]pentanoate + H2O + NADP | cytosol | 1.5.1.-, 1.5.1.43 | pgb:H744_2c1553 | -
carboxyspermidine carboxy-lyase (spermidine-forming) | H+ + (2S)-2-amino-5-[(3-aminopropyl)amino]pentanoate → CO2 + Spermidine | cytosol | 4.1.1.-, 4.1.1.96 | pdag:4362423_00506 | -
4-Guanidinobutanamide amidohydrolase | 4-Guanidinobutanamide + H2O → 4-Guanidinobutanoate + NH3 | cytosol | 3.5.1.4 | lagg:B0E33_10030 | -
rxn05124 | gamma-L-Glutamylputrescine + H2O + O2 → gamma-glutamyl-gamma-butyraldehyde + NH3 + H2O2 | cytosol | 1.4.3.-, 1.4.3.M3 | pdag:4362423_01905 | -
Carboxynorspermidine:Nadp+ Oxidoreductase | 1,3-Propanediamine + NADPH + H+ + L-Aspartate4-semialdehyde ⇌ (2S)-2-amino-4-[(3-aminopropyl)amino]butanoate + H2O + NADP | cytosol | 1.5.1.-, 1.5.1.43 | pgb:H744_2c1553 | -
carboxynorspermidine carboxy-lyase (norspermidine-forming) | H+ + (2S)-2-amino-4-[(3-aminopropyl)amino]butanoate → Bis(3-aminopropyl)amine + CO2 | cytosol | 4.1.1.-, 4.1.1.96 | pdag:4362423_00506 | -
L-erythro-4-Hydroxyglutamate:NAD+ oxidoreductase | 4-Hydroxy-L-glutamate + NADH + 2 H+ ⇌ L-4-Hydroxyglutamatesemialdehyde + H2O + NAD | cytosol | 1.5.1.12, 1.5.99.8 | pdag:4362423_00799 | -
ARGDC | L-Arginine + H+ ⇌ Agmatine + CO2 | cytosol | 4.1.1.19 | pdag:4362423_01906 | -
Agmatinase | H2O + Agmatine → Urea + Putrescine | cytosol | 3.5.3.11 | pdag:4362423_01907 | -
Creatinine iminohydrolase | Creatinine + H2O + H+ ⇌ N-Methylhydantoin + NH3 | cytosol | 3.5.4.1, 3.5.4.21 | bbay:A4V04_06110 | -

Genes: pdag:4362423_00759, kol:Kole_1186, aka:TKWG_11425, aan:D7S_01994, pdag:4362423_00391, pdag:4362423_00183, ndp:E2C04_14660, pdag:4362423_00184, lagg:B0E33_10030, pdag:4362423_01905, pgb:H744_2c1553, pdag:4362423_00182, moc:BB934_14860, pdag:4362423_01118, pdag:4362423_00799, pdag:4362423_00476, pdag:4362423_01906, pdag:4362423_01291, pdag:4362423_00054, pdag:4362423_00506, nsh:GXM_10276, pdag:4362423_00212, bbay:A4V04_06110, pdag:4362423_01907

Subsystem: Arginine and proline metabolism